EMBL GEMs Millisia brevis NBRC 105863: Exchange and demand reactions
Organism: Millisia brevis NBRC 105863
183 reactions.

Boundary reactions, extracellular space, both ways: D-Glucose; H2O; H+; 2-Phosphoglycolate; L-Leucine; 3-Oxoadipate; 4-Hydroxybenzaldehyde; 4-Hydroxybenzoate; L-Alanine; Chloride; L-alanine-D-glutamate-meso-2,6-diaminoheptanedioate-D-alanine; L-Arabinose; L Arabinitol; 4-Aminobutanoate; Acetaldehyde; Acetate; Choline; Phosphate; Acetyl-cystine-bimane; Adenosine; Inosine; Ammonium; 2-Oxoglutarate; L-Malate; D-Alanyl-D-alanine; L-Asparagine; D-Alanine; L-Glutamine; L-Threonine; L-Arginine; Allantoin; AMP; Cys-Gly; Maltose; Amylose (n=300 repeat units, alpha-1,4-glc); N-Acetyl-D-glucosamine(anhydrous)N-Acetylmuramic acid; Fe3+; L-Lysine; Ornithine; L-Ascorbate; L-Aspartate; Arsenite; Arsenate; Potassium; Beta-Alanine; Methanol; Bimane; R R 2 3 Butanediol; Butanol; Butanesulfonate; Butanesulfonate; Butyrate (n-C4:0); Benzaldehyde; Benzoate; Calcium; Catechol; Cellulose (n=6 repeating units); Choline sulfate; Citrate; Magnesium; Mn2+; Co2+; Zinc; Succinate; Formate; Oxalate; CMP; CO2; Cytosine; Cu2+; Cu+; O2; L-Glutamate; Diacetyl; Deoxyadenosine; DAMP; Decanoate (n-C10:0); DCMP; Deoxycytidine; Dodecanoate (n-C12:0); DGMP; Deoxyguanosine; DTMP; D-Galacturonate; Tetradecanoate (n-C14:0); Ethanolamine; Ethanesulfonate; Ethanesulfonate; Ethanol; H2; Fe2+; Enterochelin; Folate; D-Fructose; Fumarate; Glycerophosphoglycerol; Galactitol; Reduced glutathione; D-Gluconate; D-Glucuronate; Beta-1,3/1,4-glucan (Barley, n=6, Glc beta1->3,4 Glc); Beta-1,3/1,4-glucan (Barley, n=4, Glc beta1->3,4 Glc); Glycerol 3-phosphate; Glycine betaine; Glycogen (n=1500 repeat units) (glc alpha 1,4/6 glc); Glycerol; GMP; Guanosine; Oxidized glutathione; Hydrogen peroxide; Guanine; Hydrogen sulfide; 3-hydroxycinnamic acid; Protoheme; Hexanesulfonate; L-Histidine; 4-Hydroxyphenylacetate; 3-(3-hydroxy-phenyl)propionate; Hypoxanthine; Taurine; Isobutyrate; L-Idonate; L-Isoleucine; IMP; Myo-Inositol; Isethionic acid; Isethionate; L-Lactate; Laminaribiose; Maltoheptaose; Mannotetraose; Two linked disacharide pentapeptide murein units (uncrosslinked, middle of chain); Two disacharide linked murein units, pentapeptide crosslinked tetrapeptide (A2pm->D-ala) (middle of chain); Two disacharide linked murein units, pentapeptide corsslinked tripeptide (A2pm->A2pm) (middle of chain); Three linked disacharide pentapeptide murein units (uncrosslinked, middle of chain); Three disacharide linked murein units (pentapeptide crosslinked tetrapeptide (A2pm->D-ala) tetrapeptide corsslinked tetrapeptide (A2pm->D-ala)) (middle of chain); L-Methionine; Undecaprenyl-diphospho-N-acetylmuramoyl-(N-acetylglucosamine)-L-ala-D-glu-meso-2,6-diaminopimeloyl-D-ala-D-ala; Undecaprenyl diphosphate; Methanesulfonate; Nitrite; UMP; Nitrate; Nitric oxide; Uridine; Oxaloacetate; Undecaprenyl diphosphate galactose-rhamnose-mannose-abequose-acetyl; Octanoate (n-C8:0); Orotate; Phenylacetic acid.
Boundary reactions, extracellular space, both ways: Phthiocerol dimycocerosate A (Mtb); (R)-Pantothenate; Propionate (n-C3:0); Putrescine; Pyruvate; Sulfate; L-Valine; Spermidine; Urea; D-Ribose; Salmochelin-S4-Fe-III; Salmochelin-S4; D-Sorbitol; Shikimate; Sulfur; Sulfoacetate; Sulfoacetate; Thiamin; Thymidine; Toluene; Trehalose; Thiosulfate; Uracil; Vanillin; Vanillate; Xanthine; Xanthosine 5'-phosphate; Xanthosine; Xylotriose; D-Xylose; Xylobiose.
Boundary reactions, cytosol, leaves the system: 4-Hydroxy-benzyl alcohol; Siroheme.